Organism: Digitaria exilis
Source: MapMan bin assignment (PLAZA 5.0)

Genes assigned to this bin (30):
Dexi5B01G0033680, Dexi5A01G0027550, Dexi1B01G0023540, Dexi3B01G0019540, Dexi6B01G0000180, Dexi3A01G0016580, Dexi5B01G0023280, Dexi9B01G0034420, Dexi8A01G0004050, Dexi2B01G0034840, Dexi1A01G0006460, Dexi3B01G0023360, Dexi8B01G0003470, Dexi5A01G0033470, Dexi3A01G0003790, Dexi6A01G0000300, Dexi3B01G0003830, Dexi9A01G0035760, Dexi7B01G0024500, Dexi2A01G0036170, Dexi5A01G0023010, Dexi3A01G0022660, Dexi1A01G0024630, Dexi7A01G0023930, DexiUA01G0018870,
Dexi5B01G0023290, Dexi3A01G0019080, Dexi2A01G0036180, Dexi5B01G0027760, DexiUA01G0009290

MapMan bin: RNA biosynthesis > transcriptional regulation > transcription factor (TUB)
Identifier: 15.5.21
Parent bin: RNA biosynthesis > transcriptional regulation
